Organism: Oryza sativa ssp. indica
Source: MapMan bin assignment (PLAZA 5.0)

Genes assigned to this bin (1):
- OsR498G0509995400.01

MapMan bin: Protein homeostasis > protein quality control > ER Quality Control (ERQC) machinery > calnexin/calreticulin chaperone system > alpha-1,2 mannosidase (MNS)
Identifier: 19.1.1.1.3
Parent bin: Protein homeostasis > protein quality control > ER Quality Control (ERQC) machinery > calnexin/calreticulin chaperone system
